One carbon pool by folate in Franconibacter helveticus
Subsystem of 357240.5 (emmamglass/ProbioticsAndWomensHealth), a genome-scale metabolic model of Franconibacter helveticus. It holds 14 reactions and 16 genes.
The model file names no subsystems; reactions are grouped by the subsystem or pathway that their identifiers have in BiGG, VMH, KEGG or MetaCyc, so a group may be only a fragment of its pathway.
The model names genes by KEGG entries, such as kle:AO703_05580. These are probably homologs, not this organism's own genes.

reaction | equation | compartment | EC | gene rule | PMID
rxn35246_c: Methenyltetrahydrofolate Cyclohydrolase | 10-Formyltetrahydrofolate + H+ ⇌ 5-10-Methenyltetrahydrofolate + H2O | cytosol | 3.5.4.9 | kle:AO703_05580 | -
rxn32777_c: Methylenetetrahydrofolate Dehydrogenase (Nadp+) | NADPH + 5-10-Methenyltetrahydrofolate ⇌ 5-10-Methylenetetrahydrofolate + NADP | cytosol | 1.5.1.5 | kle:AO703_05580 | -
rxn35346_c: 5-Methyltetrahydrofolate:Nad+ Oxidoreductase | NADH + H+ + 5-10-Methylenetetrahydrofolate ⇌ NAD + 5-Methyltetrahydrofolate | cytosol | 1.5.1.20 | cmw:AFK63_17590 | -
rxn31870_c: 5,10-methylenetetrahydrofolate reductase (FADH)-(NADP) | NADPH + H+ + 5-10-Methylenetetrahydrofolate ⇌ NADP + 5-Methyltetrahydrofolate | cytosol | 1.5.1.20 | cmw:AFK63_17590 | -
rxn35343_c: N2-Formyl-N1-(5-phospho-D-ribosyl)glycinamide formyltransferase | 2 H+ + Tetrahydrofolate + N-Formyl-GAR ⇌ GAR + H2O + 5-10-Methenyltetrahydrofolate | cytosol | 2.1.2.2 | pge:LG71_14525 or ree:electrica_01313 | -
rxn32228_c: 5-Formyltetrahydrofolate Cyclo-Ligase | 5-Formyltetrahydrofolate + ATP → ADP + Phosphate + 5-10-Methenyltetrahydrofolate | cytosol | 6.3.3.2 | thef:E1B22_06155 or lpil:LIP_0154 or csj:CSK29544_01680 | -
rxn24149_c: RXN-6321 | H+ + 5-Formyltetrahydrofolate → H2O + 5-10-Methenyltetrahydrofolate | cytosol | 2.1.2.10 | rom:EI983_02195 or nio:NITINOP_1918 or ccon:AFK62_16185 | -
rxn30128_c: 10-Formyltetrahydrofolate:L-methionyl-tRNA N-formyltransferase | L-Methionyl-tRNA + 10-Formyltetrahydrofolate ⇌ N-Formylmethionyl-tRNA + H+ + Tetrahydrofolate | cytosol | 2.1.2.9 | eat:EAT1b_2867 or para:BTO02_28405 or enl:A3UG_20705 | -
rxn32434_c: 5,6,7,8-Tetrahydrofolate:NAD+ oxidoreductase | NADH + H+ + Dihydrofolate ⇌ NAD + Tetrahydrofolate | cytosol | 1.5.1.3 | cmw:AFK63_09355 or esa:ESA_03290 or this:HZT40_08735 | -
rxn30104_c: 5,6,7,8-tetrahydrofolate:NADP+ oxidoreductase | NADP + Tetrahydrofolate ⇌ NADPH + H+ + Dihydrofolate | cytosol | 1.5.1.3 | cmw:AFK63_09355 or esa:ESA_03290 or this:HZT40_08735 | -
rxn01601_c: Dihydrofolate:NAD+ oxidoreductase | NAD + Dihydrofolate ⇌ NADH + H+ + Folate | cytosol | 1.5.1.3 | esa:ESA_03290 or this:HZT40_08735 | -
rxn12649_c: 5,6,7,8-Tetrahydrofolate:Nadp+ Oxidoreductase | Folate + 2 NADPH + 2 H+ ⇌ 2 NADP + Tetrahydrofolate | cytosol | 1.5.1.3 | esa:ESA_03290 or this:HZT40_08735 | -
rxn14120_c: 5,6,7,8-Tetrahydrofolate:NAD+ oxidoreductase | 2 NAD + Tetrahydrofolate ⇌ 2 NADH + 2 H+ + Folate | cytosol | 1.5.1.3 | esa:ESA_03290 or this:HZT40_08735 | -
rxn01602_c: Dihydrofolate:NADP+ oxidoreductase | NADP + Dihydrofolate ⇌ NADPH + H+ + Folate | cytosol | 1.5.1.3 | esa:ESA_03290 or this:HZT40_08735 | -